One subsystem of SRR22360834_bin.10 (ParkinsonLab/Chicken_microbiome), a genome-scale metabolic model of Candidatus Heritagella intestinalis: 3 reactions and 1 gene.

- 2-Oxoglutarate + L-Leucine ⇌ L-Glutamate + 4MOP in the cytosol. L-Leucine:2-oxoglutarate aminotransferase (EC 2.6.1.6, 2.6.1.42), encoded by k141_7424_2662_3840. KEGG R01090; MetaNetX MNXR96229.
- 2-Oxoglutarate + L-Valine ⇌ L-Glutamate + 3-Methyl-2-oxobutanoate in the cytosol. L-Valine:2-oxoglutarate aminotransferase (EC 2.6.1.6, 2.6.1.42), encoded by k141_7424_2662_3840. KEGG R01214; MetaNetX MNXR96230.
- 2-Oxoglutarate + L-Isoleucine ⇌ L-Glutamate + 3MOP in the cytosol. L-Isoleucine:2-oxoglutarate aminotransferase (EC 2.6.1.6, 2.6.1.42), encoded by k141_7424_2662_3840. KEGG R02199; MetaNetX MNXR96228.

Subsystem: L-leucine degradation V (oxidative Stickland reaction)